Pathway: Bacterial secretion system - Bradyrhizobium genosp. P
KEGG pathway bgep03070
Organism: Bradyrhizobium genosp. P (Prokaryotes > Bacteria > Alphaproteobacteria > Bradyrhizobium)
Projected from a reference pathway through KEGG orthologs, so not all of it need apply to this organism.
Class: Environmental Information Processing > Membrane transport

Genes:
* ACP2YO_24780: TolC family outer membrane protein [K12340]
* ACP2YO_31345: TolC family outer membrane protein [K12340]
* ACP2YO_19805: HlyD family type I secretion periplasmic adaptor subunit [K11003]
* ACP2YO_20175: HlyD family type I secretion periplasmic adaptor subunit [K11003]
* ACP2YO_20845: HlyD family type I secretion periplasmic adaptor subunit [K11003]
* ACP2YO_19810: type I secretion system permease/ATPase [K11004]
* ACP2YO_20170: type I secretion system permease/ATPase [K11004]
* ACP2YO_20840: type I secretion system permease/ATPase [K11004]
* ACP2YO_14465: EscF/YscF/HrpA family type III secretion system needle major subunit [K03221]
* sctJ (ACP2YO_14365): (GenBank) type III secretion system inner membrane ring lipoprotein SctJ [K03222]
* sctR (ACP2YO_14395): (GenBank) type III secretion system export apparatus subunit SctR [K03226]
* sctS (ACP2YO_14400): (GenBank) type III secretion system export apparatus subunit SctS [K03227]
* sctT (ACP2YO_14405): (GenBank) type III secretion system export apparatus subunit SctT [K03228]
* ACP2YO_14410: EscU/YscU/HrcU family type III secretion system export apparatus switch protein [K03229]
* sctV (ACP2YO_14450): (GenBank) type III secretion system export apparatus subunit SctV [K03230]
* sctN (ACP2YO_14380): (GenBank) type III secretion system ATPase SctN [K03224; EC 7.4.2.8]
* ACP2YO_14375: FliH/SctL family protein [K03223]
* ACP2YO_14445: secretin N-terminal domain-containing protein [K02453]
* gspD (ACP2YO_15705): (GenBank) type II secretion system secretin GspD [K02453]
* ACP2YO_15715: type II secretion system F family protein [K02455]
* gspG (ACP2YO_15720): (GenBank) type II secretion system major pseudopilin GspG [K02456]
* ACP2YO_15725: prepilin-type N-terminal cleavage/methylation domain-containing protein [K02457]
* ACP2YO_15730: prepilin-type N-terminal cleavage/methylation domain-containing protein [K02458]
* ACP2YO_15735: prepilin-type N-terminal cleavage/methylation domain-containing protein [K02459]
* ACP2YO_15740: general secretion pathway protein GspK [K02460]
* ACP2YO_15745: PilN domain-containing protein [K02461]
* gspM (ACP2YO_15750): (GenBank) type II secretion system protein GspM [K02462]
* ACP2YO_15710: GspE/PulE family protein [K02454; EC 7.4.2.8]
* secD (ACP2YO_23720): (GenBank) protein translocase subunit SecD [K03072]
* secF (ACP2YO_23725): (GenBank) protein translocase subunit SecF [K03074]
* secE (ACP2YO_19125): (GenBank) preprotein translocase subunit SecE [K03073]
* secG (ACP2YO_23465): (GenBank) preprotein translocase subunit SecG [K03075]
* secY (ACP2YO_19335): (GenBank) preprotein translocase subunit SecY [K03076]
* yajC (ACP2YO_23715): (GenBank) preprotein translocase subunit YajC [K03210]
* yidC (ACP2YO_03605): (GenBank) membrane protein insertase YidC [K03217]
* ACP2YO_20960: DEAD/DEAH box helicase [K03070; EC 7.4.2.8]
* secA (ACP2YO_47090): (GenBank) preprotein translocase subunit SecA [K03070; EC 7.4.2.8]
* ftsY (ACP2YO_02230): (GenBank) signal recognition particle-docking protein FtsY [K03110]
* secB (ACP2YO_01140): (GenBank) protein-export chaperone SecB [K03071]
* ffh (ACP2YO_02155): (GenBank) signal recognition particle protein [K03106; EC 3.6.5.4]
* ACP2YO_23665: twin-arginine translocase TatA/TatE family subunit [K03116]
* tatB (ACP2YO_23670): (GenBank) Sec-independent protein translocase protein TatB [K03117]
* tatC (ACP2YO_23675): (GenBank) twin-arginine translocase subunit TatC [K03118]
* ACP2YO_14165: type VI secretion system Vgr family protein [K11904]
* ACP2YO_14175: Hcp family type VI secretion system effector [K11903]
* tssJ (ACP2YO_14125): (GenBank) type VI secretion system lipoprotein TssJ [K11906]
* tssM (ACP2YO_14140): (GenBank) type VI secretion system membrane subunit TssM [K11891]
* icmH (ACP2YO_14135): (GenBank) type IVB secretion system protein IcmH/DotU [K11892]
